Oxidative Phosphorylation in Acetobacter papayae JCM 25143
Subsystem of EMBL GEMs Acetobacter papayae JCM 25143, a genome-scale metabolic model of Acetobacter papayae JCM 25143. It holds 17 reactions and 10 genes.
The model file names no subsystems; reactions are grouped by the subsystem or pathway that their identifiers have in BiGG, VMH, KEGG or MetaCyc, so a group may be only a fragment of its pathway.

- Glycerol 3-phosphate + Ubiquinone-8 -> Dihydroxyacetone phosphate + Ubiquinol-8 in the cytosol. Glycerol-3-phosphate dehydrogenase (ubiquinone-8), encoded by WP_081773499.1.
- Ubiquinone-8 [cytosol] + D-Glucose [extracellular space] + H2O [extracellular space] -> Ubiquinol-8 [cytosol] + D-Gluconate [extracellular space] + H+ [extracellular space]. Glucose dehydrogenase (ubiquinone-8 as acceptor), encoded by WP_025860031.1.
- Ubiquinone-8 [cytosol] + D-Glucose [periplasm] + H2O [periplasm] -> Ubiquinol-8 [cytosol] + D-Gluconate [periplasm] + H+ [periplasm]. Glucose dehydrogenase (ubiquinone-8 as acceptor) (periplasm), encoded by WP_025860031.1.
- 2 H+ [cytosol] + H2 [cytosol] + Ubiquinone-8 [cytosol] -> Ubiquinol-8 [cytosol] + 2 H+ [extracellular space]. Hydrogenase (ubiquinone-8: 2 protons), encoded by WP_025861578.1 and WP_025861579.1 and WP_051543372.1.
- 2 H+ [cytosol] + H2 [cytosol] + Ubiquinone-8 [cytosol] -> Ubiquinol-8 [cytosol] + 2 H+ [periplasm]. Hydrogenase (ubiquinone-8: 2 protons) (periplasm), encoded by WP_025861578.1 and WP_025861579.1 and WP_051543372.1.
- 2 H+ [cytosol] + H2 [cytosol] + Menaquinone 8 [cytosol] -> Menaquinol 8 [cytosol] + 2 H+ [periplasm]. Hydrogenase (menaquinone8: 2 protons) (periplasm), encoded by WP_025861578.1 and WP_025861579.1 and WP_051543372.1.
- H+ + Menaquinone 8 + Nicotinamide adenine dinucleotide - reduced -> Menaquinol 8 + Nicotinamide adenine dinucleotide in the cytosol. NADH dehydrogenase (menaquinone-8 & 0 protons), encoded by WP_025859825.1 or WP_025861337.1.
- H+ + Nicotinamide adenine dinucleotide - reduced + Ubiquinone-8 -> Nicotinamide adenine dinucleotide + Ubiquinol-8 in the cytosol. NADH dehydrogenase (ubiquinone-8 ), encoded by WP_025859825.1.
- H+ + Nicotinamide adenine dinucleotide phosphate - reduced + Ubiquinone-8 -> Nicotinamide adenine dinucleotide phosphate + Ubiquinol-8 in the cytosol. NADPH Quinone Reductase (Ubiquinone-8), encoded by WP_025860956.1.
- H+ + Menaquinone 8 + Nicotinamide adenine dinucleotide phosphate - reduced -> Menaquinol 8 + Nicotinamide adenine dinucleotide phosphate in the cytosol. NADPH Quinone Reductase (Menaquinone-8), encoded by WP_025860956.1 or WP_025861337.1.
- H+ + Nicotinamide adenine dinucleotide phosphate - reduced + Ubiquinone -> Nicotinamide adenine dinucleotide phosphate + Ubiquinol in the cytosol. QRr, encoded by WP_025861021.1.
- H+ + Nicotinamide adenine dinucleotide phosphate - reduced + Oxidized thioredoxin -> Nicotinamide adenine dinucleotide phosphate + Reduced thioredoxin in the cytosol. Thioredoxin reductase (NADPH) (EC 1.8.1.9), encoded by WP_025860988.1.
- 2-Demethylmenaquinol 8 [cytosol] + Dimethyl sulfoxide [extracellular space] -> 2-Demethylmenaquinone 8 [cytosol] + Dimethyl sulfide [extracellular space] + H2O [extracellular space]. Dimethyl sulfoxide reductase (Demethylmenaquinol 8), no gene assigned.
- 2-Demethylmenaquinone 8 [cytosol] + 2 H+ [cytosol] + H2 [cytosol] -> 2-Demethylmenaquinol 8 [cytosol] + 2 H+ [extracellular space]. Hydrogenase (Demethylmenaquinone-8: 2 protons) (EC 1.18.99.1), encoded by WP_025861578.1 and WP_025861579.1 and WP_051543372.1.
- 2-Demethylmenaquinone 8 [cytosol] + 2 H+ [cytosol] + H2 [cytosol] -> 2-Demethylmenaquinol 8 [cytosol] + 2 H+ [periplasm]. Hydrogenase (Demethylmenaquinone-8: 2 protons) (periplasm) (EC 1.18.99.1), encoded by WP_025861578.1 and WP_025861579.1 and WP_051543372.1.
- 2-Demethylmenaquinone 8 + H+ + Nicotinamide adenine dinucleotide - reduced -> 2-Demethylmenaquinol 8 + Nicotinamide adenine dinucleotide in the cytosol. NADH dehydrogenase (demethylmenaquinone-8 & 0 protons), encoded by WP_025859825.1.
- 2-Demethylmenaquinone 8 + H+ + Nicotinamide adenine dinucleotide phosphate - reduced -> 2-Demethylmenaquinol 8 + Nicotinamide adenine dinucleotide phosphate in the cytosol. NADPH Quinone Reductase (2-Demethylmenaquinone-8), encoded by WP_025860956.1.

Genes: WP_081773499.1, WP_025860031.1, WP_025861578.1, WP_025861579.1, WP_051543372.1, WP_025859825.1, WP_025861337.1, WP_025860956.1, WP_025861021.1, WP_025860988.1